Organism: Setaria italica
Source: MapMan bin assignment (PLAZA 5.0)

Genes assigned to this bin (10):
Seita.7G108900, Seita.7G260900, Seita.6G198100, Seita.8G106000, Seita.9G129800, Seita.5G399700, Seita.1G299300, Seita.5G287500, Seita.3G300700, Seita.1G195700

MapMan bin: Solute transport > carrier-mediated transport > anion channel / anion:proton antiporter (CLC)
Identifier: 24.2.15
Parent bin: Solute transport > carrier-mediated transport
